Transport, ER membrane to lipid particle in Yarrowia lipolytica CLIB122
Subsystem of eciYali_batch (ecModels, model), a genome-scale metabolic model of Yarrowia lipolytica CLIB122. It holds 12 reactions.

1. TAG transport, ER membrane-lipid particle (y103685)
   triglyceride [endoplasmic reticulum membrane] -> triglyceride [lipid particle]
   Note: Collapsed lipid metabolism

2. TAG transport, ER membrane-lipid particle (reversible) (y103685_REV)
   triglyceride [lipid particle] -> triglyceride [endoplasmic reticulum membrane]
   Note: Collapsed lipid metabolism

3. phosphatidylcholine transport, ER membrane-lipid particle (y103731)
   phosphatidylcholine [endoplasmic reticulum membrane] -> phosphatidylcholine [lipid particle]
   Note: Collapsed lipid metabolism

4. phosphatidylcholine transport, ER membrane-lipid particle (reversible) (y103731_REV)
   phosphatidylcholine [lipid particle] -> phosphatidylcholine [endoplasmic reticulum membrane]
   Note: Collapsed lipid metabolism

5. phosphatidylethanolamine transport, ER membrane-lipid particle (y103739)
   phosphatidylethanolamine [endoplasmic reticulum membrane] -> phosphatidylethanolamine [lipid particle]
   Note: Collapsed lipid metabolism

6. phosphatidylethanolamine transport, ER membrane-lipid particle (reversible) (y103739_REV)
   phosphatidylethanolamine [lipid particle] -> phosphatidylethanolamine [endoplasmic reticulum membrane]
   Note: Collapsed lipid metabolism

7. 1-acylglycerophosphocholine transport, ER membrane-lipid particle (y103747)
   1-acylglycerophosphocholine [endoplasmic reticulum membrane] -> 1-acylglycerophosphocholine [lipid particle]
   Note: Collapsed lipid metabolism

8. 1-acylglycerophosphocholine transport, ER membrane-lipid particle (reversible) (y103747_REV)
   1-acylglycerophosphocholine [lipid particle] -> 1-acylglycerophosphocholine [endoplasmic reticulum membrane]
   Note: Collapsed lipid metabolism

9. 1-acylglycerophosphoethanolamine transport, ER membrane-lipid particle (y103751)
   1-acylglycerophosphoethanolamine [endoplasmic reticulum membrane] -> 1-acylglycerophosphoethanolamine [lipid particle]
   Note: Collapsed lipid metabolism

10. 1-acylglycerophosphoethanolamine transport, ER membrane-lipid particle (reversible) (y103751_REV)
   1-acylglycerophosphoethanolamine [lipid particle] -> 1-acylglycerophosphoethanolamine [endoplasmic reticulum membrane]
   Note: Collapsed lipid metabolism

11. phosphatidate transport, lipid particle-ER membrane (y103755)
   phosphatidate [lipid particle] -> phosphatidate [endoplasmic reticulum membrane]
   Note: Collapsed lipid metabolism

12. phosphatidate transport, lipid particle-ER membrane (reversible) (y103755_REV)
   phosphatidate [endoplasmic reticulum membrane] -> phosphatidate [lipid particle]
   Note: Collapsed lipid metabolism